AGORA2 Lactobacillus siliginis DSM 22696: Propanoate metabolism
Organism: Lactobacillus siliginis DSM 22696
3 reactions and 6 genes.
Reactions are grouped by the subsystem they have in other AGORA2 strains.

1. S Propane 1 2 diol dehydratase (12PPDSDH), EC 4.2.1.28
   (S)-propane-1,2-diol => Water + Propanal  (cytoplasm)
   Genes: Lactobacillus_siliginis_DSM_22696__.RAST.CDS.1641 or Lactobacillus_siliginis_DSM_22696__.RAST.CDS.1643 or Lactobacillus_siliginis_DSM_22696__.RAST.CDS.1642

2. Phosphate acetyltransferase (PTA2), EC 2.3.1.8
   hydrogenphosphate + Propanoyl-CoA => Coenzyme A + Propanoyl phosphate  (cytoplasm)
   Genes: Lactobacillus_siliginis_DSM_22696__.RAST.CDS.1211

3. Propionate kinase (PPAKr), EC 2.7.2.1
   ADP + Propanoyl phosphate <=> ATP + Propionate  (cytoplasm)
   Genes: Lactobacillus_siliginis_DSM_22696__.RAST.CDS.1027 or Lactobacillus_siliginis_DSM_22696__.RAST.CDS.1657

Genes: Lactobacillus_siliginis_DSM_22696__.RAST.CDS.1641, Lactobacillus_siliginis_DSM_22696__.RAST.CDS.1643, Lactobacillus_siliginis_DSM_22696__.RAST.CDS.1642, Lactobacillus_siliginis_DSM_22696__.RAST.CDS.1027, Lactobacillus_siliginis_DSM_22696__.RAST.CDS.1657, Lactobacillus_siliginis_DSM_22696__.RAST.CDS.1211